Pathway: N-Glycan biosynthesis - Eurypyga helias (sunbittern)
KEGG pathway ehs00510
Organism: Eurypyga helias (sunbittern) (Eukaryotes > Animals > Birds > other Neoaves)
Derived from the reference map by orthology, which does not show that the pathway is active here.
Class: Metabolism > Glycan biosynthesis and metabolism

N-glycan biosynthesis, complex type (module M00075, complete in this genome)
Step 1: (GlcNAc)3 (Man)5 (Asn)1 => (GlcNAc)3 (Man)3 (Asn)1. G00013 + 2 H2O <=> G00014 + 2 alpha-D-Mannose (R05984, EC 3.2.1.114). Catalysed by alpha-mannosidase II: 104506599.
Step 2: (GlcNAc)3 (Man)3 (Asn)1 => (GlcNAc)4 (Man)3 (Asn)1. UDP-N-acetyl-D-glucosamine + G00014 <=> UDP + G00015 (R05985, EC 2.4.1.143). Catalysed by alpha-1,6-mannosyl-glycoprotein beta-1,2-N-acetylglucosaminyltransferase: MGAT2 (104504891).
Step 3: (GlcNAc)4 (Man)3 (Asn)1 => (GlcNAc)5 (Man)3 (Asn)1. UDP-N-acetyl-D-glucosamine + G00015 <=> UDP + G00019 (R05986, EC 2.4.1.144). Catalysed by beta-1,4-mannosyl-glycoprotein beta-1,4-N-acetylglucosaminyltransferase: MGAT3 (104503907).
Step 4: From the product of step 2: (GlcNAc)4 (Man)3 (Asn)1 => (GlcNAc)5 (Man)3 (Asn)1. UDP-N-acetyl-D-glucosamine + G00015 <=> UDP + G00020 (R05987, EC 2.4.1.145). Catalysed by alpha-1,3-mannosylglycoprotein beta-1,4-N-acetylglucosaminyltransferase A/B: MGAT4A (104506569), 104510241, MGAT4B (104511484).
Step 5: (GlcNAc)5 (Man)3 (Asn)1 => (GlcNAc)6 (Man)3 (Asn)1. UDP-N-acetyl-D-glucosamine + G00020 <=> UDP + G00021 (R05991, EC 2.4.1.155). Catalysed by alpha-1,3(6)-mannosylglycoprotein beta-1,6-N-acetyl-glucosaminyltransferase: MGAT5 (104513702); mannosyl alpha-1,6-glycoprotein beta-1,6-N-acetyl-glucosaminyltransferase, isozyme B: MGAT5B (104509440).
Step 6: (GlcNAc)6 (Man)3 (Asn)1 => (GlcNAc)7 (Man)3 (Asn)1. UDP-N-acetyl-D-glucosamine + G00021 <=> UDP + G00022 (R05992, EC 2.4.1.201). Catalysed by alpha-1,3-mannosylglycoprotein beta-1,4-N-acetylglucosaminyltransferase C: MGAT4C (104510491).
Step 7: From the product of step 2: (GlcNAc)4 (Man)3 (Asn)1 => Core fucose. GDP-L-fucose + G00015 <=> GDP + Core fucose (R05988, EC 2.4.1.68). Catalysed by glycoprotein 6-alpha-L-fucosyltransferase: FUT8 (104516012).
Step 8: Core fucose => (Gal)2 (GlcNAc)4 (LFuc)1 (Man)3 (Asn)1. 2 UDP-D-galactose + Core fucose <=> 2 UDP + G00017 (R05989, EC 2.4.1.38). Catalysed by beta-1,4-galactosyltransferase 3: B4GALT3 (104515316).
Step 9: (Gal)2 (GlcNAc)4 (LFuc)1 (Man)3 (Asn)1 => DS 3. 2 CMP-N-acetylneuraminate + G00017 <=> 2 CMP + DS 3 (R05990, EC 2.4.3.1). Catalysed by beta-galactoside alpha-2,6-sialyltransferase (sialyltransferase 1): 104511384.

N-glycan precursor biosynthesis (module M00055, partly present)
Step 1: Dolichyl phosphate => N-Acetyl-D-glucosaminyldiphosphodolichol. UDP-N-acetyl-alpha-D-glucosamine + Dolichyl phosphate <=> UMP + N-Acetyl-D-glucosaminyldiphosphodolichol (R05969, EC 2.7.8.15). Catalysed by UDP-N-acetylglucosamine--dolichyl-phosphate N-acetylglucosaminephosphotransferase: DPAGT1 (104506391).
Step 2: N-Acetyl-D-glucosaminyldiphosphodolichol => N,N'-Chitobiosyldiphosphodolichol. UDP-N-acetyl-D-glucosamine + N-Acetyl-D-glucosaminyldiphosphodolichol <=> UDP + N,N'-Chitobiosyldiphosphodolichol (R05970, EC 2.4.1.141). Catalysed by beta-1,4-N-acetylglucosaminyltransferase: 104514451; beta-1,4-N-acetylglucosaminyltransferase: ALG14 (104502981).
Step 3: N,N'-Chitobiosyldiphosphodolichol => (GlcNAc)2 (Man)1 (PP-Dol)1. GDP-D-mannose + N,N'-Chitobiosyldiphosphodolichol <=> GDP + G00003 (R05972, EC 2.4.1.142). Catalysed by beta-1,4-mannosyltransferase: ALG1 (104509295).
Step 4: (GlcNAc)2 (Man)1 (PP-Dol)1 => (GlcNAc)2 (Man)2 (PP-Dol)1. GDP-D-mannose + G00003 <=> GDP + G00004 (R05973, EC 2.4.1.132). Catalysed by alpha-1,3/alpha-1,6-mannosyltransferase: ALG2 (104505145).
Step 5: (GlcNAc)2 (Man)2 (PP-Dol)1 => (GlcNAc)2 (Man)3 (PP-Dol)1. GDP-D-mannose + G00004 <=> GDP + G00005 (R06238, EC 2.4.1.257). Catalysed by alpha-1,3/alpha-1,6-mannosyltransferase: ALG2.
Step 6: (GlcNAc)2 (Man)3 (PP-Dol)1 => (GlcNAc)2 (Man)4 (PP-Dol)1. G00005 + GDP-D-mannose <=> G10526 + GDP (R06127, EC 2.4.1.131). Catalysed by alpha-1,2-mannosyltransferase: ALG11 (104509783).
Step 7: (GlcNAc)2 (Man)4 (PP-Dol)1 => (GlcNAc)2 (Man)5 (PP-Dol)1. G10526 + GDP-D-mannose <=> G00006 + GDP (R06128, EC 2.4.1.131). Catalysed by alpha-1,2-mannosyltransferase: ALG11.
Step 8: (GlcNAc)2 (Man)5 (PP-Dol)1 => (GlcNAc)2 (Man)6 (PP-Dol)1. Dolichyl phosphate D-mannose + G00006 <=> Dolichyl phosphate + G10595 (R06258, EC 2.4.1.258). Catalysed by alpha-1,3-mannosyltransferase: ALG3 (104506093).
Step 9: (GlcNAc)2 (Man)6 (PP-Dol)1 => (GlcNAc)2 (Man)7 (PP-Dol)1. Reaction R06259. No gene is listed for this step.
Step 10: (GlcNAc)2 (Man)7 (PP-Dol)1 => (GlcNAc)2 (Man)8 (PP-Dol)1. Dolichyl phosphate D-mannose + G10596 <=> Dolichyl phosphate + G10597 (R06260, EC 2.4.1.260). Catalysed by alpha-1,6-mannosyltransferase: ALG12 (104504277).
Step 11: (GlcNAc)2 (Man)8 (PP-Dol)1 => (GlcNAc)2 (Man)9 (PP-Dol)1. Reaction R06261. No gene is listed for this step.
Step 12: From the substrate of step 1: Dolichyl phosphate => Dolichyl beta-D-glucosyl phosphate. UDP-glucose + Dolichyl phosphate <=> UDP + Dolichyl beta-D-glucosyl phosphate (R01005, EC 2.4.1.117). Catalysed by dolichyl-phosphate beta-glucosyltransferase: ALG5 (104516875).
Step 13: Dolichyl beta-D-glucosyl phosphate + (GlcNAc)2 (Man)9 (PP-Dol)1 => (Glc)1 (GlcNAc)2 (Man)9 (PP-Dol)1. Dolichyl D-glucosyl phosphate + G00007 <=> Dolichyl phosphate + G10598 (R06262, EC 2.4.1.267). Catalysed by alpha-1,3-glucosyltransferase: ALG6 (104509881).
Step 14: (Glc)1 (GlcNAc)2 (Man)9 (PP-Dol)1 => (Glc)2 (GlcNAc)2 (Man)9 (PP-Dol)1. Dolichyl D-glucosyl phosphate + G10598 <=> Dolichyl phosphate + G10599 (R06263, EC 2.4.1.265). Catalysed by alpha-1,3-glucosyltransferase: ALG8 (104502629).
Step 15: (Glc)2 (GlcNAc)2 (Man)9 (PP-Dol)1 => (Glc)3 (GlcNAc)2 (Man)9 (PP-Dol)1. Dolichyl D-glucosyl phosphate + G10599 <=> Dolichyl phosphate + G00008 (R06264, EC 2.4.1.256). Catalysed by alpha-1,2-glucosyltransferase: 104508830.

Further reactions
(GlcNAc)2 (Man)9 (Asn)1 => (GlcNAc)2 (Man)8 (Asn)1. H2O + G00011 <=> D-Mannose + G10694 (R06722, EC 3.2.1.209). Catalysed by endoplasmic reticulum Man9GlcNAc2 1,2-alpha-mannosidase: MAN1B1 (104514332).
(GlcNAc)2 (Man)8 (Asn)1 => (GlcNAc)2 (Man)5 (Asn)1. G10694 + 3 H2O <=> G00012 + 3 D-Mannose (R12479, EC 3.2.1.113). Catalysed by mannosyl-oligosaccharide alpha-1,2-mannosidase: MAN1C1 (104511328).
(Glc)3 (GlcNAc)2 (Man)9 (PP-Dol)1 + Protein asparagine => Dolichyl diphosphate + (Glc)3 (GlcNAc)2 (Man)9 (Asn)1. Protein asparagine + G00008 <=> Dolichyl diphosphate + G00009 (R05976, EC 2.4.99.18). Catalysed by dolichyl-diphosphooligosaccharide---protein glycosyltransferase: STT3B (104515577); dolichyl-diphosphooligosaccharide---protein glycosyltransferase subunit 1 (ribophorin I): RPN1 (104514444); dolichyl-diphosphooligosaccharide---protein glycosyltransferase subunit 2 (ribophorin II): RPN2 (104503698); dolichyl-diphosphooligosaccharide---protein glycosyltransferase subunit DAD1/OST2: 104509568; dolichyl-diphosphooligosaccharide---protein glycosyltransferase subunit DDOST/WBP1: DDOST (104512176); dolichyl-diphosphooligosaccharide---protein glycosyltransferase subunit MAGT1/TUSC3: TUSC3 (104516617), MAGT1 (104517358); oligosaccharyltransferase complex subunit OSTC: OSTC (104504567); dolichyl-diphosphooligosaccharide--protein glycosyltransferase subunit KCP2: KRTCAP2 (104515858).
Dolichol => Dolichyl phosphate. CTP + Dolichol <=> CDP + Dolichyl phosphate (R01018, EC 2.7.1.108). Catalysed by dolichol kinase: DOLK (104504836).
GDP-mannose + Dolichyl phosphate => Dolichyl phosphate D-mannose. GDP-mannose + Dolichyl phosphate <=> GDP + Dolichyl phosphate D-mannose (R01009, EC 2.4.1.83). Catalysed by dolichol-phosphate mannosyltransferase: DPM1 (104512129); dolichol phosphate-mannose biosynthesis regulatory protein: DPM2 (104513794).
Dolichyl diphosphate => Dolichyl phosphate. Dolichyl diphosphate + H2O <=> Dolichyl phosphate + Orthophosphate (R01004, EC 3.6.1.43). Catalysed by dolichyldiphosphatase: DOLPP1 (104513134).
Polyprenol => Dolichol. Dolichol + NADP+ <=> Polyprenol + NADPH + H+ (R12299, EC 1.3.1.94). Catalysed by 3-oxo-5-alpha-steroid 4-dehydrogenase 3 / polyprenol reductase: SRD5A3 (104502937).
ditrans,polycis-Polyprenal => Dolichal. Dolichal + NADP+ <=> ditrans,polycis-Polyprenal + NADPH + H+ (R13444, EC 1.3.1.94). Catalysed by 3-oxo-5-alpha-steroid 4-dehydrogenase 3 / polyprenol reductase: SRD5A3.

Interactions and regulation (reference wiring, genes placed by orthology)
MAN1B1 is linked to MAN1C1 (relation type not given).

Other genes on the map
ST6GAL2 (104507288): LOW QUALITY PROTEIN: beta-galactoside alpha-2,6-sialyltransferase 2 [K00779; EC 2.4.3.1]

Modules complete in this genome
N-glycosylation by oligosaccharyltransferase (M00072)
N-glycan biosynthesis, complex type (M00075)
